Organism: Daphnia lumholtzi. Proteins placed by automatic annotation (unreviewed entries).

Other members. Genes: EOG090X04L5 (A0A4Y7MCM3)

Pathway: protoporphyrin-IX biosynthesis (porphyrin-containing compound metabolism) in Daphnia lumholtzi.
